A KEGG organism pathway
Organism: Pantoea piersonii (Prokaryotes > Bacteria > Enterobacteria > Pantoea)
Derived from the reference map by orthology, which does not show that the pathway is active here.

Reactions:
* L-Tyrosine <=> 3-(4-Hydroxyphenyl)pyruvate. L-Tyrosine + 2-Oxoglutarate <=> 3-(4-Hydroxyphenyl)pyruvate + L-Glutamate (R00734, EC 2.6.1.1, 2.6.1.57, 2.6.1.9). Catalysed by aspartate aminotransferase: N5580_11460; histidinol-phosphate aminotransferase: hisC (N5580_06265); aromatic-amino-acid transaminase: N5580_16835.
* Prephenate => 3-(4-Hydroxyphenyl)pyruvate. Prephenate + NAD+ <=> 3-(4-Hydroxyphenyl)pyruvate + CO2 + NADH + H+ (R01728, EC 1.3.1.12). Catalysed by chorismate mutase / prephenate dehydrogenase: tyrA (N5580_03835).

Name of this pathway: Novobiocin biosynthesis - Pantoea piersonii
KEGG pathway kpie00401
Class: Metabolism > Biosynthesis of other secondary metabolites
